Cellular respiration > oxidative phosphorylation > ATP synthase complex
Dioscorea dumetorum, MapMan bin assignment (PLAZA 5.0)

Identifier: 2.4.6
Parent bin: Cellular respiration > oxidative phosphorylation
Child terms with annotated genes: Cellular respiration > oxidative phosphorylation > ATP synthase complex > membrane MF0 subcomplex (10); Cellular respiration > oxidative phosphorylation > ATP synthase complex > peripheral MF1 subcomplex (7); Cellular respiration > oxidative phosphorylation > ATP synthase complex > assembly (7)

Cellular respiration > oxidative phosphorylation > ATP synthase complex > membrane MF0 subcomplex (10):
- DDU353G0013
- DDU690G0022
- DDU876G0013
- DDU613G0254
- DDU256G0363
- DDU645G0008
- DDU914G0101
- DDU690G0010
- DDU690G0005
- DDU314G0097

Cellular respiration > oxidative phosphorylation > ATP synthase complex > peripheral MF1 subcomplex (7):
DDU038G0024, DDU102G0303, DDU281G0006, DDU431G0018, DDU512G0061, DDU524G0317, DDU556G0691

Cellular respiration > oxidative phosphorylation > ATP synthase complex > assembly (7):
DDU130G0002, DDU127G0001, DDU694G0020, DDU556G0682, DDU790G0002, DDU556G0201, DDU524G0417
